Organism: Cardamine hirsuta
Source: MapMan bin assignment (PLAZA 5.0)

Nuclease (1):
CARHR224350

Exoribonuclease (1):
CARHR069050

MapMan bin: RNA processing > RNA surveillance > non-canonical RNA decapping and decay
Identifier: 16.4.3
Parent bin: RNA processing > RNA surveillance
Child terms with annotated genes: RNA processing > RNA surveillance > non-canonical RNA decapping and decay > decapping nuclease (DXO1) (1); RNA processing > RNA surveillance > non-canonical RNA decapping and decay > exoribonuclease (RAT1/XRN2) (1)
